Pathway: Carbon fixation pathways in prokaryotes - Pseudomonas xantholysinigenes
KEGG pathway pxn00720
Organism: Pseudomonas xantholysinigenes (Prokaryotes > Bacteria > other Gammaproteobacteria > Pseudomonas)
The steps and any description are KEGG's general ones. This genome's genes are matched to them by orthology.
Only part of this genome's gene assignments is listed here.
Class: Metabolism > Energy metabolism

[Reductive citrate cycle (Arnon-Buchanan cycle) (module M00173, partly present)]
1) Acetyl-CoA => Pyruvate. Reaction R01196 or R10866.
2) Pyruvate => Phosphoenolpyruvate. ATP + Pyruvate + H2O <=> AMP + Phosphoenolpyruvate + Orthophosphate (R00199, EC 2.7.9.2). Catalysed by pyruvate, water dikinase: ppsA (HU772_008000).
3) Phosphoenolpyruvate => Oxaloacetate. Orthophosphate + Oxaloacetate <=> H2O + Phosphoenolpyruvate + CO2 (R00345, EC 4.1.1.31). Catalysed by phosphoenolpyruvate carboxylase: ppc (HU772_019155).
  Alternative to steps 2-3: Pyruvate => Oxaloacetate. ATP + Pyruvate + HCO3- <=> ADP + Orthophosphate + Oxaloacetate (R00344, EC 6.4.1.1). Catalysed by pyruvate carboxylase subunit A: HU772_024645; pyruvate carboxylase subunit B: oadA (HU772_024640).
4) Oxaloacetate => (S)-Malate. Reaction R00342.
5) (S)-Malate <=> Fumarate. (S)-Malate <=> Fumarate + H2O (R01082, EC 4.2.1.2). Catalysed by fumarate hydratase, class I: HU772_004990; fumarate hydratase, class II: HU772_006715, HU772_020085.
6) Fumarate <=> Succinate. Quinone + Succinate <=> Hydroquinone + Fumarate (R02164, EC 1.3.5.1). Catalysed by succinate dehydrogenase flavoprotein subunit: sdhA (HU772_016380); succinate dehydrogenase iron-sulfur subunit: HU772_016375; succinate dehydrogenase cytochrome b subunit: sdhC (HU772_016390); succinate dehydrogenase membrane anchor subunit: sdhD (HU772_016385).
7) Succinate => Succinyl-CoA. ATP + Succinate + CoA <=> ADP + Orthophosphate + Succinyl-CoA (R00405, EC 6.2.1.5). Catalysed by succinyl-CoA synthetase alpha subunit: sucD (HU772_016350); succinyl-CoA synthetase beta subunit: sucC (HU772_016355).
8) Succinyl-CoA => 2-Oxoglutarate. Reaction R01197.
9) 2-Oxoglutarate => Isocitrate. Isocitrate + NADP+ <=> 2-Oxoglutarate + CO2 + NADPH + H+ (R00267, EC 1.1.1.42). Catalysed by isocitrate dehydrogenase: HU772_009965, icd (HU772_015310).
10) Isocitrate => cis-Aconitate. Isocitrate <=> cis-Aconitate + H2O (R01900, EC 4.2.1.3). Catalysed by aconitate hydratase: acnA (HU772_008150); aconitate hydratase 2 / 2-methylisocitrate dehydratase: acnB (HU772_008985).
11) cis-Aconitate => Citrate. Citrate <=> cis-Aconitate + H2O (R01325, EC 4.2.1.3). Catalysed by aconitate hydratase: acnA; aconitate hydratase 2 / 2-methylisocitrate dehydratase: acnB.
12) Citrate => (3S)-Citryl-CoA. Reaction R01322.
13) (3S)-Citryl-CoA => Oxaloacetate + Acetyl-CoA. Reaction R00354.

[Further reactions]
  Acetyl-CoA => Malonyl-CoA. ATP + Acetyl-CoA + HCO3- <=> ADP + Orthophosphate + Malonyl-CoA (R00742, EC 6.4.1.2). Catalysed by acetyl-CoA carboxylase, biotin carboxylase subunit: accC (HU772_021915); acetyl-CoA carboxylase carboxyl transferase subunit alpha: HU772_018910; acetyl-CoA carboxylase carboxyl transferase subunit beta: accD (HU772_007745); acetyl-CoA carboxylase biotin carboxyl carrier protein: accB (HU772_021910).
  (S)-Methylmalonyl-CoA => (R)-Methylmalonyl-CoA. (R)-Methylmalonyl-CoA <=> (S)-Methylmalonyl-CoA (R02765, EC 5.1.99.1). Catalysed by methylmalonyl-CoA/ethylmalonyl-CoA epimerase: HU772_009700.
  Acetoacetyl-CoA => Acetyl-CoA. 2 Acetyl-CoA <=> CoA + Acetoacetyl-CoA (R00238, EC 2.3.1.9). Catalysed by acetyl-CoA C-acetyltransferase: HU772_003985, HU772_013845, HU772_014530, HU772_015980, HU772_021725.
  10-Formyltetrahydrofolate => 5,10-Methenyltetrahydrofolate. 5,10-Methenyltetrahydrofolate + H2O <=> 10-Formyltetrahydrofolate + H+ (R01655, EC 3.5.4.9). Catalysed by methylenetetrahydrofolate dehydrogenase (NADP+) / methenyltetrahydrofolate cyclohydrolase: folD (HU772_008760).
  5,10-Methenyltetrahydrofolate => 5,10-Methylenetetrahydrofolate. 5,10-Methylenetetrahydrofolate + NADP+ <=> 5,10-Methenyltetrahydrofolate + NADPH (R01220, EC 1.5.1.5). Catalysed by methylenetetrahydrofolate dehydrogenase (NADP+) / methenyltetrahydrofolate cyclohydrolase: folD.
  5,10-Methylenetetrahydrofolate => 5-Methyltetrahydrofolate. 5-Methyltetrahydrofolate + NAD+ <=> 5,10-Methylenetetrahydrofolate + NADH + H+ (R07168, EC 1.5.1.54). Catalysed by methylenetetrahydrofolate reductase (NADH): metF (HU772_022735).
  Acetyl-CoA <=> Acetyl phosphate. Acetyl-CoA + Orthophosphate <=> CoA + Acetyl phosphate (R00230, EC 2.3.1.8). Catalysed by phosphate acetyltransferase: pta (HU772_020790).
  Acetate => Acetyl-CoA. ATP + Acetate + CoA <=> AMP + Diphosphate + Acetyl-CoA (R00235, EC 6.2.1.1). Catalysed by acetyl-CoA synthetase: acs (HU772_003565), HU772_015990, acs (HU772_017520).
